Organism: Phyllostachys edulis
Source: MapMan bin assignment (PLAZA 5.0)

Genes assigned to this bin (1):
- PH02Gene00934

MapMan bin: Photosynthesis > photophosphorylation > chlororespiration > NADH dehydrogenase-like (NDH) complex > assembly and maintenance > assembly factor (CRR1)
Identifier: 1.1.8.1.6.3
Parent bin: Photosynthesis > photophosphorylation > chlororespiration > NADH dehydrogenase-like (NDH) complex > assembly and maintenance
